Phytohormone action > ethylene > perception and signal transduction > signal transducer (EIN2)
Asparagus officinalis, MapMan bin assignment (PLAZA 5.0)

Identifier: 11.5.2.6
Parent bin: Phytohormone action > ethylene > perception and signal transduction

Genes assigned to this bin (1):
- evm.TU.AsparagusV1_07.3409.V1.1
